DNA replication in Hydrocarboniphaga daqingensis

Class: Genetic information processing. Proteins placed by automatic annotation (unreviewed entries).

Member: ribonucleoside-diphosphate reductase (EC 1.17.4.1). Genes: SAMN04488068_0853 (A0A1M5LEL8), SAMN04488068_2870 (A0A1M5R4M5), SAMN04488068_2882 (A0A1M5R5B0)
  a 2'-deoxyribonucleoside 5'-diphosphate + [thioredoxin]-disulfide + H2O = a ribonucleoside 5'-diphosphate + [thioredoxin]-dithiol [RHEA:23252]
